Organism: Zea mays
Source: MapMan bin assignment (MapMan store resource 537)

Genes assigned to this bin (4):
LOC100193648, LOC100191712, LOC103637104, LOC100281778

MapMan bin: Lipid metabolism > glycerolipid metabolism > phosphatidylethanolamine biosynthesis > lyso-phosphatidylethanolamine acyltransferase (LPEAT)
Identifier: 5.2.4.4
Parent bin: Lipid metabolism > glycerolipid metabolism > phosphatidylethanolamine biosynthesis
